MapMan bin: Carbohydrate metabolism > nucleotide sugar biosynthesis > UDP-N-acetylglucosamine biosynthesis > de novo biosynthesis > N-acetylglucosamine-phosphate mutase
Species: Spirodela polyrhiza
Database: MapMan bin assignment (MapMan store resource 545)
Identifier: 3.13.9.1.3
Parent bin: Carbohydrate metabolism > nucleotide sugar biosynthesis > UDP-N-acetylglucosamine biosynthesis > de novo biosynthesis

Genes assigned to this bin (1):
- spipo0g0016200
